MapMan bin: Carbohydrate metabolism > galactose metabolism > D-galactokinase
Species: Spirodela polyrhiza
Database: MapMan bin assignment (PLAZA 5.0)
Identifier: 3.7.1
Parent bin: Carbohydrate metabolism > galactose metabolism

Genes assigned to this bin (1):
- Spipo6G0027800
